N(7)-methylguanine-tRNA biosynthesis in Fervidobacterium ngatamarikiense

Class: tRNA modification. Proteins placed by automatic annotation (unreviewed entries).

Member: tRNA (guanine(46)-N(7))-methyltransferase (EC 2.1.1.33). Genes: trmB (JM64_09170, A0A172T608)
  guanosine(46) in tRNA + S-adenosyl-L-methionine = N(7)-methylguanosine(46) in tRNA + S-adenosyl-L-homocysteine [RHEA:42708]
